EMBL GEMs Nocardia amikacinitolerans NBRC 108937: Nucleotide Salvage Pathway
Organism: Nocardia amikacinitolerans NBRC 108937
86 reactions and 64 genes.
The model file names no subsystems; reactions are grouped by the subsystem or pathway that their identifiers have in BiGG, VMH, KEGG or MetaCyc, so a group may be only a fragment of its pathway.

reaction | equation | compartment | EC | gene rule | PMID
Adenosine deaminase | Adenosine + H+ + H2O => Inosine + Ammonium | cytosol | 3.5.4.4 | WP_067787806.1 | -
Inosine hydrolase | H2O + Inosine => Hypoxanthine + D-Ribose | cytosol | 3.2.2.8 | WP_067778392.1 | -
Hypoxanthine dehydrogenase | H2O + Hypoxanthine + NAD+ => H+ + NADH + Xanthine | cytosol | 1.17.1.4 | WP_067783583.1 or WP_067783598.1 or WP_067791013.1 or WP_084483244.1 | -
Purine-nucleoside phosphorylase (Xanthosine) | Phosphate + Xanthosine <=> Alpha-D-Ribose 1-phosphate + Xanthine | cytosol | 2.4.2.1 | WP_067787790.1 | -
Purine-nucleoside phosphorylase (Adenosine) | Adenosine + Phosphate <=> Adenine + Alpha-D-Ribose 1-phosphate | cytosol | 2.4.2.1 | WP_067787790.1 | -
Adenine phosphoribosyltransferase | Adenine + 5-Phospho-alpha-D-ribose 1-diphosphate => AMP + Diphosphate | cytosol | 2.4.2.8 | WP_067780138.1 | -
Purine-nucleoside phosphorylase (Deoxyadenosine) | Deoxyadenosine + Phosphate <=> 2-Deoxy-D-ribose 1-phosphate + Adenine | cytosol | 2.4.2.1 | WP_067787790.1 | -
Deoxyuridine phosphorylase | Deoxyuridine + Phosphate <=> 2-Deoxy-D-ribose 1-phosphate + Uracil | cytosol | 2.4.2.4 | - | -
Purine-nucleoside phosphorylase (Deoxyguanosine) | Deoxyguanosine + Phosphate <=> 2-Deoxy-D-ribose 1-phosphate + Guanine | cytosol | 2.4.2.4 | WP_067787790.1 | -
Purine-nucleoside phosphorylase (Deoxyinosine) | Deoxyinosine + Phosphate <=> 2-Deoxy-D-ribose 1-phosphate + Hypoxanthine | cytosol | 2.4.2.4 | WP_067787790.1 | -
Thymidine phosphorylase | Phosphate + Thymidine <=> 2-Deoxy-D-ribose 1-phosphate + Thymine | cytosol | 2.4.2.4 | WP_084483135.1 | -
Hypoxanthine phosphoribosyltransferase (Hypoxanthine) | Hypoxanthine + 5-Phospho-alpha-D-ribose 1-diphosphate => IMP + Diphosphate | cytosol | 2.4.2.8 | WP_040773205.1 | -
Purine-nucleoside phosphorylase (Inosine) | Inosine + Phosphate <=> Hypoxanthine + Alpha-D-Ribose 1-phosphate | cytosol | 2.4.2.15 | WP_067787790.1 | -
Purine-nucleoside phosphorylase (Guanosine) | Guanosine + Phosphate <=> Guanine + Alpha-D-Ribose 1-phosphate | cytosol | 2.4.2.15 | WP_067787790.1 | -
Guanine deaminase | Guanine + H+ + H2O => Ammonium + Xanthine | cytosol | 3.5.4.3 | WP_067778880.1 or WP_067780639.1 | -
Xanthine dehydrogenase | H2O + NAD+ + Xanthine => H+ + NADH + Urate | cytosol | 1.17.1.4 | WP_067783583.1 or WP_067783598.1 or WP_067791013.1 or WP_084482995.1 or WP_084483244.1 | -
Uracil phosphoribosyltransferase | 5-Phospho-alpha-D-ribose 1-diphosphate + Uracil => Diphosphate + UMP | cytosol | 2.4.2.9 | WP_067780269.1 or WP_067787794.1 | -
5'-nucleotidase (UMP) | H2O + UMP => Phosphate + Uridine | cytosol | 3.1.3.5 | WP_067788715.1 | -
Uridine kinase  ATPUridine | ATP + Uridine => ADP + H+ + UMP | cytosol | 2.7.1.48 | WP_067784771.1 | -
UMP kinase | ATP + UMP <=> ADP + UDP | cytosol | 2.7.4.4 | WP_067782211.1 or WP_067788335.1 | -
Uridine kinase (GTP:Uridine) | GTP + Uridine => GDP + H+ + UMP | cytosol | 2.7.1.48 | WP_067784771.1 | -
Adenylate kinase | AMP + ATP <=> 2 ADP | cytosol | 2.7.4.3 | WP_067785195.1 | -
Adentylate kinase (GTP) | AMP + GTP <=> ADP + GDP | cytosol | 2.7.4.4 | WP_067785195.1 | -
Adenylate cyclase | ATP => CAMP + Diphosphate | cytosol | 4.6.1.1 | WP_067778445.1 or WP_067785505.1 or WP_067786444.1 or WP_067791706.1 or WP_084482531.1 | -
3',5'-cyclic-nucleotide phosphodiesterase | CAMP + H2O => AMP + H+ | cytosol | 3.1.4.53 | WP_067784806.1 or WP_084482910.1 | -
Adenosine kinase | Adenosine + ATP => ADP + AMP + H+ | cytosol | 2.7.1.74 | WP_067785871.1 | -
Ap4A synthetase | 2 ATP + H+ => P1,P4-Bis(5'-adenosyl) tetraphosphate + Diphosphate | cytosol | 2.7.7 | WP_067790102.1 | -
Ap4A hydrolase | P1,P4-Bis(5'-adenosyl) tetraphosphate + H2O => 2 ADP + 2 H+ | cytosol | 3.6.1.41 | WP_067779803.1 or WP_067787457.1 | -
ATP amine hydrolysis (spontaneous) | ATP + H+ + H2O => ITP + Ammonium | cytosol | 3.5.4.18 | none (spontaneous) | -
Adentylate kinase (ITP) | AMP + ITP <=> ADP + IDP | cytosol | - | WP_067785195.1 | -
Nucleoside-triphosphatase (ITP) | H2O + ITP => H+ + IDP + Phosphate | cytosol | 3.6.1.5 | WP_067786676.1 or WP_067789342.1 | -
Nucleoside triphosphate pyrophosphorylase (itp) | H2O + ITP => H+ + IMP + Diphosphate | cytosol | 3.6.1.8 | WP_067790705.1 | -
Cytosine deaminase | Cytosine + H+ + H2O => Ammonium + Uracil | cytosol | 3.5.4.1 | WP_067789688.1 | -
Cytidine deaminase | Cytidine + H+ + H2O => Ammonium + Uridine | cytosol | 3.5.4.5 | WP_067787812.1 | -
ATP:cytidine 5'-phosphotransferase | ATP + Cytidine => ADP + CMP + H+ | cytosol | 2.7.1.48 | WP_067784771.1 | -
Cytidine kinase (GTP) | Cytidine + GTP => CMP + GDP + H+ | cytosol | 2.7.1.48 | WP_067784771.1 | -
Cytidylate kinase (CMP) | ATP + CMP <=> ADP + CDP | cytosol | 2.7.4.25 | WP_067788335.1 | -
Nucleoside-diphosphate kinase (ATP:CDP) | ATP + CDP <=> ADP + CTP | cytosol | 2.7.4.6 | WP_067787402.1 or WP_067787420.1 | -
Nucleoside-triphosphatase (CTP) | CTP + H2O => CDP + H+ + Phosphate | cytosol | 3.6.1.5 | WP_067786676.1 or WP_067789342.1 | -
Pyruvate kinase(4) | CDP + H+ + Phosphoenolpyruvate => CTP + Pyruvate | cytosol | 2.7.1.40 | WP_067778067.1 | -
Nucleoside triphosphate pyrophosphorylase (ctp) | CTP + H2O => CMP + H+ + Diphosphate | cytosol | 3.6.1.8 | WP_067780653.1 or WP_067781953.1 or WP_067784510.1 or WP_067790148.1 or WP_084482235.1 | -
Ribonucleoside-diphosphate reductase (CDP) | CDP + Reduced thioredoxin => DCDP + H2O + Oxidized thioredoxin | cytosol | 1.17.4.1 | WP_067786317.1 or WP_067793220.1 or (WP_067781560.1 and WP_084482617.1) | -
Cytidylate kinase (dCMP) | ATP + DCMP <=> ADP + DCDP | cytosol | 2.7.4.25 | WP_067788335.1 | -
Nucleoside-diphosphate kinase (ATP:dCDP) | ATP + DCDP <=> ADP + DCTP | cytosol | 2.7.4.6 | WP_067787402.1 or WP_067787420.1 | -
DCTP deaminase | DCTP + H+ + H2O => DUTP + Ammonium | cytosol | 3.5.4.13 | WP_067787120.1 | -
DUTP diphosphatase | DUTP + H2O => DUMP + H+ + Diphosphate | cytosol | 3.6.1.23 | WP_067779593.1 or WP_067780122.1 or WP_067784510.1 | -
5'-nucleotidase (dUMP) | DUMP + H2O => Deoxyuridine + Phosphate | cytosol | 3.1.3.89 | WP_067788715.1 | -
Thymidylate synthase | DUMP + 5,10-Methylenetetrahydrofolate => 7,8-Dihydrofolate + DTMP | cytosol | 2.1.1.45 | WP_067781651.1 or WP_067784184.1 | -
DTMP kinase | ATP + DTMP <=> ADP + DTDP | cytosol | 2.7.4.9 | WP_067789288.1 | -
Nucleoside-diphosphate kinase (ATP:dTDP) | ATP + DTDP <=> ADP + DTTP | cytosol | 2.7.4.6 | WP_067787402.1 or WP_067787420.1 | -
Nucleoside triphosphate pyrophosphorylase (dttp) | DTTP + H2O => DTMP + H+ + Diphosphate | cytosol | 3.6.1.19 | WP_067780122.1 or WP_067784510.1 | -
5'-nucleotidase (dTMP) | DTMP + H2O => Phosphate + Thymidine | cytosol | 3.1.3.89 | WP_067788715.1 | -
Nucleoside-diphosphate kinase (ATP:dUDP) | ATP + DUDP <=> ADP + DUTP | cytosol | 2.7.4.6 | WP_067787402.1 or WP_067787420.1 | -
Nucleoside triphosphate pyrophosphorylase (dctp) | DCTP + H2O => DCMP + H+ + Diphosphate | cytosol | 3.6.1.65 | WP_067780122.1 or WP_067780653.1 or WP_067781953.1 or WP_067784510.1 or WP_067790148.1 or WP_084482235.1 | -
Diguanylate cyclase | 2 GTP => 2 Diphosphate + Cyclic diguanosine monophosphate | cytosol | - | WP_040781845.1 or WP_067784309.1 or WP_067784806.1 or WP_067787709.1 or WP_084483035.1 | -
GTP diphosphohydrolase | GTP + 2 H2O => GMP + 2 H+ + 2 Phosphate | cytosol | 3.6.1.5 | WP_067779933.1 | -
Guanylate kinase (GMP:ATP) | ATP + GMP <=> ADP + GDP | cytosol | 2.7.4.8 | WP_067780287.1 | -
GTP amine hydrolysis (spontaneous) | GTP + H+ + H2O => Ammonium + XTP | cytosol | - | none (spontaneous) | -
Nucleoside triphosphate pyrophosphorylase (xtp) | H2O + XTP => H+ + Diphosphate + Xanthosine 5'-phosphate | cytosol | 3.6.1.66 | WP_067790705.1 | -
Guanylate cyclase | GTP => 3',5'-Cyclic GMP + Diphosphate | cytosol | 4.6.1.2 | WP_084482531.1 | -
3',5'-cyclic-nucleotide phosphodiesterase | 3',5'-Cyclic GMP + H2O => GMP + H+ | cytosol | 3.1.4.35 | WP_084482910.1 | -
Linear diguanylate phosphodiesterase | H2O + 5-Phosphoguanylyl(3->5)guanosine => 2 GMP + H+ | cytosol | - | - | -
Nucleoside-diphosphate kinase (ATP:GDP) | ATP + GDP <=> ADP + GTP | cytosol | 2.7.4.6 | WP_067787402.1 or WP_067787420.1 | -
Nucleoside-diphosphate kinase (ATP:UDP) | ATP + UDP <=> ADP + UTP | cytosol | 2.7.4.6 | WP_067787402.1 or WP_067787420.1 | -
Nucleoside triphosphate pyrophosphorylase (utp) | H2O + UTP => H+ + Diphosphate + UMP | cytosol | 3.6.1.8 | WP_067784510.1 | -
Nicotinate-nucleotide adenylyltransferase | ATP + H+ + Nicotinate D-ribonucleotide <=> Deamino-NAD+ + Diphosphate | cytosol | 2.7.7.18 | WP_084483097.1 | -
Nucleoside-triphosphatase (GTP) | GTP + H2O => GDP + H+ + Phosphate | cytosol | 3.6.5.6 | WP_067786676.1 or WP_067789342.1 | -
Nucleoside triphosphate pyrophosphorylase (gtp) | GTP + H2O => GMP + H+ + Diphosphate | cytosol | 3.6.1.8 | WP_067784510.1 or WP_084482986.1 | -
Nucleoside triphosphate pyrophosphorylase (atp) | ATP + H2O => AMP + H+ + Diphosphate | cytosol | 3.6.1.8 | WP_067784510.1 | -
Nucleoside triphosphate tripolyhydrolase | GTP + H2O => Guanosine + Inorganic triphosphate | cytosol | - | WP_067787172.1 | -
Pyruvate kinase(2) | H+ + Phosphoenolpyruvate + UDP => Pyruvate + UTP | cytosol | 2.7.1.40 | WP_067778067.1 | -
Pyruvate kinase(3) | GDP + H+ + Phosphoenolpyruvate => GTP + Pyruvate | cytosol | 2.7.1.40 | WP_067778067.1 | -
Ribonucleoside-diphosphate reductase (ADP) | ADP + Reduced thioredoxin => DADP + H2O + Oxidized thioredoxin | cytosol | 1.17.4.1 | WP_067786317.1 or WP_067793220.1 | -
Deoxyadenylate kinase | ATP + DAMP <=> ADP + DADP | cytosol | 2.7.4.3 | WP_067786412.1 | -
Nucleoside-diphosphate kinase (ATP:dADP) | ATP + DADP <=> ADP + DATP | cytosol | 2.7.4.6 | WP_067787402.1 or WP_067787420.1 | -
DATP amine hydrolysis (spontaneous) | DATP + H+ + H2O => DITP + Ammonium | cytosol | - | none (spontaneous) | -
Nucleoside triphosphate pyrophosphorylase (ditp) | DITP + H2O => DIMP + H+ + Diphosphate | cytosol | 3.6.1.66 | WP_067790705.1 | -
5'-nucleotidase (dIMP) | DIMP + H2O => Deoxyinosine + Phosphate | cytosol | - | - | -
Nucleoside triphosphate pyrophosphorylase (datp) | DATP + H2O => DAMP + H+ + Diphosphate | cytosol | 3.6.1.19 | WP_067780653.1 or WP_067784510.1 | -
Ribonucleoside-diphosphate reductase (GDP) | GDP + Reduced thioredoxin => DGDP + H2O + Oxidized thioredoxin | cytosol | 1.17.4.1 | WP_067786317.1 or WP_067793220.1 or (WP_067781560.1 and WP_084482617.1) | -
Deoxyguanylate kinase (dGMP:ATP) | ATP + DGMP <=> ADP + DGDP | cytosol | 2.7.4.8 | WP_067780287.1 | -
Nucleoside-diphosphate kinase (ATP:dGDP) | ATP + DGDP <=> ADP + DGTP | cytosol | 2.7.4.6 | WP_067787402.1 or WP_067787420.1 | -
Nucleoside triphosphate pyrophosphorylase (dgtp) | DGTP + H2O => DGMP + H+ + Diphosphate | cytosol | 3.6.1.19 | WP_067784510.1 or WP_084482986.1 | -
Nucleoside triphosphate tripolyhydrolase | DGTP + H2O => Deoxyguanosine + Inorganic triphosphate | cytosol | 3.1.5.1 | WP_067787172.1 | -
Ribonucleoside-diphosphate reductase (UDP) | Reduced thioredoxin + UDP => DUDP + H2O + Oxidized thioredoxin | cytosol | 1.17.4.1 | WP_067786317.1 or WP_067793220.1 | -
Ribonucleoside-triphosphate reductase (ATP) (flavodoxin) | ATP + Flavodoxin (reduced) - obsolete => DATP + H2O + Flavodoxin (oxidized) - obsolete | cytosol | - | - | -

Genes: WP_067787806.1, WP_067785195.1, WP_067778445.1, WP_067785505.1, WP_067786444.1, WP_067791706.1, WP_084482531.1, WP_067785871.1, WP_067780138.1, WP_067779803.1, WP_067787457.1, WP_067790102.1, WP_067789688.1, WP_067787812.1, WP_067784771.1, WP_067788335.1, WP_067786412.1, WP_067787120.1, WP_067780287.1, WP_040781845.1, WP_067784309.1, WP_067784806.1, WP_067787709.1, WP_084483035.1, WP_067789288.1, WP_067779593.1, WP_067780122.1, WP_067784510.1, WP_067779933.1, WP_067778880.1, WP_067780639.1, WP_067783583.1, WP_067783598.1, WP_067791013.1, WP_084483244.1, WP_040773205.1, WP_067778392.1, WP_067787402.1, WP_067787420.1, WP_084483097.1, WP_067788715.1, WP_067786676.1, WP_067789342.1, WP_084482986.1, WP_067790705.1, WP_067780653.1, WP_067781953.1, WP_067790148.1, WP_084482235.1, WP_067787172.1, WP_084482910.1, WP_067787790.1, WP_067778067.1, WP_067786317.1, WP_067793220.1, WP_067781560.1, WP_084482617.1, WP_084483135.1, WP_067781651.1, WP_067784184.1, WP_067782211.1, WP_067780269.1, WP_067787794.1, WP_084482995.1